Styrene degradation - Planctellipticum variicoloris
KEGG pathway pvar00643
Organism: Planctellipticum variicoloris (Prokaryotes > Bacteria > Planctomycetota > Planctellipticum)
The steps and any description are KEGG's general ones. This genome's genes are matched to them by orthology.
Class: Metabolism > Xenobiotics biodegradation and metabolism

Reactions
* Lactoyl-CoA => (S)-Lactate. Lactoyl-CoA + Acetate <=> (S)-Lactate + Acetyl-CoA (R05508, EC 2.8.3.1). Catalysed by propionate CoA-transferase: SH412_005386.
* Acrylamide => Acrylic acid. Acrylic acid + Ammonia <=> Acrylamide + H2O (R05551, EC 3.5.1.4). Catalysed by amidase: SH412_005231.
* 3-Vinylcatechol => 2-Hydroxy-6-oxoocta-2,4,7-trienoate. 3-Vinylcatechol + Oxygen <=> 2-Hydroxy-6-oxoocta-2,4,7-trienoate (R05404, EC 1.13.11.2). Catalysed by catechol 2,3-dioxygenase: SH412_005438.
* 2-Phenylacetamide => Phenylacetic acid. 2-Phenylacetamide + H2O <=> Phenylacetic acid + Ammonia (R02540, EC 3.5.1.4). Catalysed by amidase: SH412_005231.
